A KEGG organism pathway
Organism: Dyella terrae (Prokaryotes > Bacteria > other Gammaproteobacteria > Dyella)
Projected from a reference pathway through KEGG orthologs, so not all of it need apply to this organism.

[Reaction sequence 1 (genes listed for only part of it)]
(1) Chorismate <=> 4-Hydroxybenzoate. 4-Hydroxybenzoate + Pyruvate <=> Chorismate (R01302, EC 4.1.3.40). Catalysed by chorismate lyase / 3-hydroxybenzoate synthase: DYST_03258.
(2) 4-Hydroxybenzoate + all-trans-Polyprenyl diphosphate => 4-Hydroxy-3-polyprenylbenzoate. all-trans-Polyprenyl diphosphate + 4-Hydroxybenzoate <=> 4-Hydroxy-3-polyprenylbenzoate + Diphosphate (R05000, EC 2.5.1.39). Catalysed by 4-hydroxybenzoate polyprenyltransferase: DYST_02903.
(3) 4-Hydroxy-3-polyprenylbenzoate => 2-Polyprenylphenol. Reaction R04985. No gene is listed for this step.
(4) 2-Polyprenylphenol => 2-Polyprenyl-6-hydroxyphenol. 2-Polyprenylphenol + NADPH + H+ + Oxygen <=> 2-Polyprenyl-6-hydroxyphenol + NADP+ + H2O (R08768, EC 1.14.13.240). Catalysed by 2-polyprenylphenol 6-hydroxylase: DYST_03916.
(5) 2-Polyprenyl-6-hydroxyphenol => 2-Polyprenyl-6-methoxyphenol. 2-Polyprenyl-6-hydroxyphenol + S-Adenosyl-L-methionine <=> 2-Polyprenyl-6-methoxyphenol + S-Adenosyl-L-homocysteine (R08769, EC 2.1.1.222). Catalysed by 2-polyprenyl-6-hydroxyphenyl methylase / 3-demethylubiquinone-9 3-methyltransferase: DYST_01693.
(6) 2-Polyprenyl-6-methoxyphenol => 2-Methoxy-6-all-trans-polyprenyl-1,4-benzoquinol. 2-Polyprenyl-6-methoxyphenol + Oxygen <=> 2-Methoxy-6-all-trans-polyprenyl-1,4-benzoquinol + H2O (R12658, EC 1.14.13.-). Catalysed by 2-octaprenyl-6-methoxyphenol hydroxylase: DYST_03915.
(7) 2-Methoxy-6-all-trans-polyprenyl-1,4-benzoquinol => 5-Methoxy-2-methyl-3-(all-trans-polyprenyl)benzene-1,4-diol. S-Adenosyl-L-methionine + 2-Methoxy-6-all-trans-polyprenyl-1,4-benzoquinol <=> S-Adenosyl-L-homocysteine + 5-Methoxy-2-methyl-3-(all-trans-polyprenyl)benzene-1,4-diol (R09737, EC 2.1.1.201). Catalysed by demethylmenaquinone methyltransferase / 2-methoxy-6-polyprenyl-1,4-benzoquinol methylase: DYST_02822.
(8) 5-Methoxy-2-methyl-3-(all-trans-polyprenyl)benzene-1,4-diol => 3-Demethylubiquinol. 5-Methoxy-2-methyl-3-(all-trans-polyprenyl)benzene-1,4-diol + Reduced acceptor + Oxygen <=> 3-Demethylubiquinol + Acceptor + H2O (R12067, EC 1.14.99.60). Catalysed by 3-demethoxyubiquinol 3-hydroxylase: DYST_03683.
(9) 3-Demethylubiquinol => Ubiquinol. S-Adenosyl-L-methionine + 3-Demethylubiquinol <=> S-Adenosyl-L-homocysteine + Ubiquinol (R12657, EC 2.1.1.64). Catalysed by 2-polyprenyl-6-hydroxyphenyl methylase / 3-demethylubiquinone-9 3-methyltransferase: DYST_01693.

[Further reactions]
* 1,4-Dihydroxy-2-naphthoyl-CoA => 1,4-Dihydroxy-2-naphthoate. 1,4-Dihydroxy-2-naphthoyl-CoA + H2O <=> 1,4-Dihydroxy-2-naphthoate + CoA (R07262, EC 3.1.2.28). Catalysed by 1,4-dihydroxy-2-naphthoyl-CoA hydrolase: DYST_02512.
* Demethylmenaquinol => Menaquinol. Demethylmenaquinol + S-Adenosyl-L-methionine <=> Menaquinol + S-Adenosyl-L-homocysteine (R09736, EC 2.1.1.163). Catalysed by demethylmenaquinone methyltransferase / 2-methoxy-6-polyprenyl-1,4-benzoquinol methylase: DYST_02822.
* Phylloquinone => Phylloquinol. Phylloquinone + NADH + H+ <=> Phylloquinol + NAD+ (R03816, EC 1.6.5.2). Catalysed by NAD(P)H dehydrogenase (quinone): DYST_04381.
* Links 2-Polyprenyl-3-methyl-6-methoxy-1,4-benzoquinone and 2-Polyprenyl-3-methyl-5-hydroxy-6-methoxy-1,4-benzoquinone. 2-Polyprenyl-3-methyl-6-methoxy-1,4-benzoquinone + Reduced acceptor + Oxygen <=> 2-Polyprenyl-3-methyl-5-hydroxy-6-methoxy-1,4-benzoquinone + Acceptor + H2O (R08775, EC 1.14.13.-). Catalysed by 3-demethoxyubiquinol 3-hydroxylase: DYST_03683.
* Menaquinone => Menaquinol. Menaquinone + H+ + NADH <=> Menaquinol + NAD+ (R02964, EC 1.6.5.2). Catalysed by NAD(P)H dehydrogenase (quinone): DYST_04381.
* 3-(4-Hydroxyphenyl)pyruvate => Homogentisate. 3-(4-Hydroxyphenyl)pyruvate + Oxygen <=> Homogentisate + CO2 (R02521, EC 1.13.11.27). Catalysed by 4-hydroxyphenylpyruvate dioxygenase: DYST_02170.
* 2-Polyprenyl-6-methoxyphenol + Oxygen <=> 2-Polyprenyl-6-methoxy-1,4-benzoquinone + H2O (R08773, EC 1.14.13.-). Catalysed by 2-octaprenyl-6-methoxyphenol hydroxylase: DYST_03915.
* 2-Polyprenyl-6-methoxy-1,4-benzoquinone + S-Adenosyl-L-methionine <=> 2-Polyprenyl-3-methyl-6-methoxy-1,4-benzoquinone + S-Adenosyl-L-homocysteine (R08774). Catalysed by demethylmenaquinone methyltransferase / 2-methoxy-6-polyprenyl-1,4-benzoquinol methylase: DYST_02822.

This pathway is Ubiquinone and other terpenoid-quinone biosynthesis - Dyella terrae.
KEGG pathway dta00130
Class: Metabolism > Metabolism of cofactors and vitamins
